Pathway: Glycerolipid metabolism - Pseudoxanthomonas sp. SE1
KEGG pathway psse00561
Organism: Pseudoxanthomonas sp. SE1 (Prokaryotes > Bacteria > other Gammaproteobacteria > Pseudoxanthomonas)
Projected from a reference pathway through KEGG orthologs, so not all of it need apply to this organism.
Only part of this genome's gene assignments is listed here.
Class: Metabolism > Lipid metabolism

## Reactions
- sn-Glycerol 3-phosphate => 1-Acyl-sn-glycerol 3-phosphate. sn-Glycerol 3-phosphate + Acyl-CoA <=> 1-Acyl-sn-glycerol 3-phosphate + CoA (R00851, EC 2.3.1.15). Catalysed by glycerol-3-phosphate O-acyltransferase: plsB (OY559_19195).
- 1,2-Diacyl-sn-glycerol => Triacylglycerol. Triacylglycerol + CoA <=> 1,2-Diacyl-sn-glycerol + Acyl-CoA (R02251, EC 2.3.1.20). Catalysed by wax synthase / diacylglycerol O-acyltransferase: OY559_09215.
- Acyl phosphate + sn-Glycerol 3-phosphate => 1-Acyl-sn-glycerol 3-phosphate. Acyl phosphate + sn-Glycerol 3-phosphate <=> 1-Acyl-sn-glycerol 3-phosphate + Orthophosphate (R12241, EC 2.3.1.275). Catalysed by acyl phosphate:glycerol-3-phosphate acyltransferase: plsY (OY559_03050).
- 1,2-Diacyl-sn-glycerol => Phosphatidate. ATP + 1,2-Diacyl-sn-glycerol <=> ADP + Phosphatidate (R02240, EC 2.7.1.107). Catalysed by diacylglycerol kinase (ATP): OY559_10015, OY559_15315.
- D-Glycerate => 3-Phospho-D-glycerate. ATP + D-Glycerate <=> ADP + 3-Phospho-D-glycerate (R01514, EC 2.7.1.31). Catalysed by D-glycerate 3-kinase: OY559_04285.
